Organism: Platysteira castanea. Proteins placed by automatic annotation (unreviewed entries).

Member: aldose 1-epimerase (EC 5.1.3.3). Genes: Galm (DYACAS_R12974, A0A7K5VHA1)
  alpha-D-glucose = beta-D-glucose [RHEA:10264]
  alpha-D-galactose = beta-D-galactose [RHEA:28675]
Member: UDP-glucose--hexose-1-phosphate uridylyltransferase (EC 2.7.7.12). Genes: Galt (DYACAS_R13366, A0A7K5UZH3)
  alpha-D-galactose 1-phosphate + UDP-alpha-D-glucose = alpha-D-glucose 1-phosphate + UDP-alpha-D-galactose [RHEA:13989]
Member: UDP-glucose 4-epimerase (EC 5.1.3.2); UDP-N-acetylglucosamine 4-epimerase (EC 5.1.3.7). Genes: Gale (DYACAS_R09615, A0A7K5V0B0)
  UDP-alpha-D-glucose = UDP-alpha-D-galactose [RHEA:22168]
  UDP-N-acetyl-alpha-D-glucosamine = UDP-N-acetyl-alpha-D-galactosamine [RHEA:20517]

Pathway: galactose metabolism (carbohydrate metabolism) in Platysteira castanea.
